DTTP biosynthesis in Shimazuella alba

Class: Pyrimidine metabolism. Proteins placed by automatic annotation (unreviewed entries).

Member: thymidylate synthase (EC 2.1.1.45). Genes: thyA (GSM42_17685, A0A6I4W0L6)
  dUMP + (6R)-5,10-methylene-5,6,7,8-tetrahydrofolate = 7,8-dihydrofolate + dTMP [RHEA:12104]
